Organism: Marinihelvus fidelis. Proteins placed by automatic annotation (unreviewed entries).

Sub-pathway: N-formimidoyl-L-glutamate from L-histidine
Step 1 of 3: histidine ammonia-lyase (EC 4.3.1.3). Genes: hutH (F3N42_06420, A0A5N0TAM1)
  L-histidine = trans-urocanate + NH4(+) [RHEA:21232]
Step 2 of 3: urocanate hydratase (EC 4.2.1.49). Genes: hutU (F3N42_06425, A0A5N0TA24)
  4-imidazolone-5-propanoate = trans-urocanate + H2O [RHEA:13101]
Step 3 of 3: imidazolonepropionase (EC 3.5.2.7). Genes: hutI (F3N42_06415, A0A5N0TA46)
  4-imidazolone-5-propanoate + H2O = N-formimidoyl-L-glutamate [RHEA:23660]

Pathway: L-histidine degradation into L-glutamate (amino-acid degradation) in Marinihelvus fidelis.
